Pyrimidine salvage in Nodosilinea sp. E11

Genome GCF_032813545.1 (Cyanobacteriota); 5 of 11 orthologous groups present.

- SsnA, Cytosine deaminase (COG0402; EC 3.5.4.1): RRF56_RS04450 (WP_317036423.1, 450 aa), RRF56_RS07305 (WP_317036977.1, 453 aa), RRF56_RS10300 (WP_317037552.1, 452 aa), RRF56_RS12840 (WP_317038036.1, 468 aa), RRF56_RS19090 (WP_317034749.1, 410 aa), RRF56_RS26015 (WP_317036063.1, 518 aa), RRF56_RS26035 (WP_317036067.1, 514 aa)
- Upp, Uracil phosphoribosyltransferase (COG0035; EC 2.4.2.9): RRF56_RS14125 (WP_317038282.1, 210 aa), RRF56_RS20750 (WP_317035061.1, 217 aa)
- PyrR, Uracil phosphoribosyltransferase (COG2065; EC 2.4.2.9): RRF56_RS04090 (WP_317036353.1, 181 aa)
- Udk, Uridine kinase (COG0572; EC 2.7.1.48): RRF56_RS07780 (WP_317037069.1, 334 aa), RRF56_RS15800 (WP_317034132.1, 313 aa)
- URH1, Pyrimidine-specific ribonucleoside hydrolase (COG1957; EC 3.2.2.8): RRF56_RS15230 (WP_317034021.1, 311 aa)
Not found in this genome: Cdd (COG0295), DeoA (COG0213), NrdB (COG0208), NrdA (COG0209), Tdk (COG1435), Udp (COG2820)
